MapMan bin: RNA processing > RNA modification > methylthiolation
Species: Musa acuminata
Database: MapMan bin assignment (PLAZA 5.0)
Identifier: 16.5.6
Parent bin: RNA processing > RNA modification
Child terms with annotated genes: RNA processing > RNA modification > methylthiolation > tRNA methylthiotransferase (1)

RNA processing > RNA modification > methylthiolation > tRNA methylthiotransferase (1):
Ma09_g08250
